CTP biosynthesis via salvage pathway in Aquarana catesbeiana

Class: Pyrimidine metabolism. Proteins placed by automatic annotation (unreviewed entries).

Sub-pathway: CTP from cytidine
Step 1 of 3: uridine/cytidine kinase (EC 2.7.1.48). Genes: AB205_0033980 (A0A2G9SH99)
  uridine + ATP = UMP + ADP + H(+) [RHEA:16825]
  cytidine + ATP = CMP + ADP + H(+) [RHEA:24674]
Step 1 of 3: uridine/cytidine kinase (EC 2.7.1.48). Genes: AB205_0157590 (A0A2G9RUP1)
  cytidine + ATP = CMP + ADP + H(+) [RHEA:24674]
  uridine + ATP = UMP + ADP + H(+) [RHEA:16825]
